Pathway: Ribosome - Alkalilimnicola ehrlichii
KEGG pathway aeh03010
Organism: Alkalilimnicola ehrlichii (Prokaryotes > Bacteria > other Gammaproteobacteria > Alkalilimnicola)
Genes are placed on KEGG's reference pathway by orthology. The organism may not use every step.
Class: Genetic Information Processing > Translation

## Genes
- Mlg_0931: SSU ribosomal protein S1P [K02945]
- Mlg_1863: SSU ribosomal protein S2P [K02967]
- Mlg_0464: SSU ribosomal protein S3P [K02982]
- Mlg_0482: SSU ribosomal protein S4P [K02986]
- Mlg_0475: SSU ribosomal protein S5P [K02988]
- Mlg_0582: SSU ribosomal protein S6P [K02990]
- Mlg_0454: SSU ribosomal protein S7P [K02992]
- Mlg_0472: SSU ribosomal protein S8P [K02994]
- Mlg_2241: SSU ribosomal protein S9P [K02996]
- Mlg_0457: SSU ribosomal protein S10P [K02946]
- Mlg_0481: SSU ribosomal protein S11P [K02948]
- Mlg_0453: SSU ribosomal protein S12P [K02950]
- Mlg_0480: SSU ribosomal protein S13P [K02952]
- Mlg_0471: SSU ribosomal protein S14P [K02954]
- Mlg_1945: SSU ribosomal protein S15P [K02956]
- Mlg_0884: SSU ribosomal protein S16P [K02959]
- Mlg_0467: SSU ribosomal protein S17P [K02961]
- Mlg_0584: SSU ribosomal protein S18P [K02963]
- Mlg_0462: SSU ribosomal protein S19P [K02965]
- Mlg_0849: SSU ribosomal protein S20P [K02968]
- Mlg_2519: SSU ribosomal protein S21P [K02970]
- Mlg_0448: LSU ribosomal protein L1P [K02863]
- Mlg_0461: LSU ribosomal protein L2P [K02886]
- Mlg_0458: LSU ribosomal protein L3P [K02906]
- Mlg_0459: LSU ribosomal protein L4P [K02926]
- Mlg_0470: LSU ribosomal protein L5P [K02931]
- Mlg_0473: LSU ribosomal protein L6P [K02933]
- Mlg_0450: LSU ribosomal protein L12P [K02935]
- Mlg_0586: LSU ribosomal protein L9P [K02939]
- Mlg_0449: LSU ribosomal protein L10P [K02864]
- Mlg_0447: LSU ribosomal protein L11P [K02867]
- Mlg_2242: LSU ribosomal protein L13P [K02871]
- Mlg_0468: LSU ribosomal protein L14P [K02874]
- Mlg_0477: LSU ribosomal protein L15P [K02876]
- Mlg_0465: LSU ribosomal protein L16P [K02878]
- Mlg_0484: LSU ribosomal protein L17P [K02879]
- Mlg_0474: LSU ribosomal protein L18P [K02881]
- Mlg_0887: LSU ribosomal protein L19P [K02884]
- Mlg_0765: LSU ribosomal protein L20P [K02887]
- Mlg_0845: LSU ribosomal protein L21P [K02888]
- Mlg_0463: LSU ribosomal protein L22P [K02890]
- Mlg_0460: LSU ribosomal protein L23P [K02892]
- Mlg_0469: LSU ribosomal protein L24P [K02895]
- Mlg_0284: LSU ribosomal protein L25P [K02897]
- Mlg_0846: LSU ribosomal protein L27P [K02899]
- Mlg_2641: LSU ribosomal protein L28P [K02902]
- Mlg_0466: LSU ribosomal protein L29P [K02904]
- Mlg_0476: LSU ribosomal protein L30P [K02907]
- Mlg_2751: LSU ribosomal protein L31P [K02909]
- Mlg_1425: LSU ribosomal protein L32P [K02911]
- Mlg_2642: LSU ribosomal protein L33P [K02913]
- Mlg_2884: LSU ribosomal protein L34P [K02914]
- Mlg_0766: LSU ribosomal protein L35P [K02916]
- Mlg_0479: LSU ribosomal protein L36P [K02919]
- Mlg_R0004: 16S ribosomal RNA [K01977]
- Mlg_R0009: 16S ribosomal RNA [K01977]
- Mlg_R0012: 23S ribosomal RNA [K01980]
- Mlg_R0007: 23S ribosomal RNA [K01980]
- Mlg_R0008: 5S ribosomal RNA [K01985]
- Mlg_R0013: 5S ribosomal RNA [K01985]
